Organism: Triticum aestivum
Source: MapMan bin assignment (PLAZA 5.0)

Genes assigned to this bin (3):
- LOC123062087 (outer envelope protein 39, chloroplastic)
- LOC123139442 (outer envelope protein 39, chloroplastic)
- LOC123182576 (outer envelope protein 39, chloroplastic)

MapMan bin: Protein homeostasis > ubiquitin-proteasome system > membrane-associated protein degradation > chloroplast-associated protein degradation (CHLORAD) > protein retrotranslocase (SP2)
Identifier: 19.2.4.3.2
Parent bin: Protein homeostasis > ubiquitin-proteasome system > membrane-associated protein degradation > chloroplast-associated protein degradation (CHLORAD)
